Fatty acid biosynthesis in Legionella parisiensis

Class: Lipid metabolism. Proteins placed by automatic annotation (unreviewed entries).

Member: enoyl-[acyl-carrier-protein] reductase (NADH) (EC 1.3.1.9). Genes: fabI_3 (lpari_03266, A0A1E5JN36), fabI_2 (lpari_03002, A0A1E5JNB9), fabI_1 (lpari_02297, A0A1E5JQM8)
  a 2,3-saturated acyl-[ACP] + NAD(+) = a (2E)-enoyl-[ACP] + NADH + H(+) [RHEA:10240]
Member: beta-ketoacyl-[acyl-carrier-protein] synthase III (EC 2.3.1.180). Genes: fabH_1 (lpari_00616, A0A1E5JV46)
  malonyl-[ACP] + acetyl-CoA + H(+) = 3-oxobutanoyl-[ACP] + CO2 + CoA [RHEA:12080]
Member: 3-oxoacyl-[acyl-carrier-protein] reductase (EC 1.1.1.100). Genes: fabG_1 (lpari_00618, A0A1E5JUZ4)
  a (3R)-hydroxyacyl-[ACP] + NADP(+) = a 3-oxoacyl-[ACP] + NADPH + H(+) [RHEA:17397]
Member: beta-ketoacyl-[acyl-carrier-protein] synthase I (EC 2.3.1.41); beta-ketoacyl-[acyl-carrier-protein] synthase II (EC 2.3.1.179). Genes: fabF_1 (lpari_00620, A0A1E5JUZ0)
  a fatty acyl-[ACP] + malonyl-[ACP] + H(+) = a 3-oxoacyl-[ACP] + holo-[ACP] + CO2 [RHEA:22836]
  (9Z)-hexadecenoyl-[ACP] + malonyl-[ACP] + H(+) = 3-oxo-(11Z)-octadecenoyl-[ACP] + holo-[ACP] + CO2 [RHEA:55040]
Other members. Genes: ppsA_2 (lpari_02425, A0A097NYX4), A0A097NYY6, pksJ_3 (lpari_03145, A0A1E5JN31), pksM (lpari_02424, A0A1E5JPT6), fabF_3 (lpari_02336, A0A1E5JQ79), pksJ_2 (lpari_02489, A0A1E5JR71), pksJ_1 (lpari_00557, A0A1E5JVB9), acpP_1 (lpari_00619, A0A1E5JVG0), accB (lpari_00215, A0A1E5JWG5)
